A KEGG organism pathway
Organism: Rickettsia oklahomensis (Prokaryotes > Bacteria > Alphaproteobacteria > Rickettsia)
Derived from the reference map by orthology, which does not show that the pathway is active here.
Only part of this genome's gene assignments is listed here.

Reactions:
UDP-N-acetyl-alpha-D-glucosamine => UDP-N-acetyl-3-(1-carboxyvinyl)-D-glucosamine. Phosphoenolpyruvate + UDP-N-acetyl-alpha-D-glucosamine <=> UDP-N-acetyl-3-(1-carboxyvinyl)-D-glucosamine + Orthophosphate (R00660, EC 2.5.1.7). Catalysed by UDP-N-acetylglucosamine 1-carboxyvinyltransferase: murA (AAGW17_05045).
UDP-N-acetyl-3-(1-carboxyvinyl)-D-glucosamine => UDP-N-acetylmuramate. UDP-N-acetylmuramate + NAD+ <=> UDP-N-acetyl-3-(1-carboxyvinyl)-D-glucosamine + NADH + H+ (R03191, EC 1.3.1.98). Catalysed by UDP-N-acetylmuramate dehydrogenase: murB (AAGW17_02930).
UDP-N-acetylmuramate => UDP-N-acetylmuramoyl-L-alanine. ATP + UDP-N-acetylmuramate + L-Alanine <=> ADP + Orthophosphate + UDP-N-acetylmuramoyl-L-alanine (R03193, EC 6.3.2.8). Catalysed by UDP-N-acetylmuramate--alanine ligase: murC (AAGW17_02925).
UDP-N-acetylmuramoyl-L-alanine => UDP-N-acetylmuramoyl-L-alanyl-D-glutamate. ATP + UDP-N-acetylmuramoyl-L-alanine + D-Glutamate <=> ADP + Orthophosphate + UDP-N-acetylmuramoyl-L-alanyl-D-glutamate (R02783, EC 6.3.2.9). Catalysed by UDP-N-acetylmuramoylalanine--D-glutamate ligase: murD (AAGW17_03820).
UDP-N-acetylmuramoyl-L-alanyl-gamma-D-glutamyl-L-lysine + D-Alanyl-D-alanine => UDPMurNAc(oyl-L-Ala-D-gamma-Glu-L-Lys-D-Ala-D-Ala). ATP + UDP-N-acetylmuramoyl-L-alanyl-gamma-D-glutamyl-L-lysine + D-Alanyl-D-alanine <=> ADP + Orthophosphate + UDPMurNAc(oyl-L-Ala-D-gamma-Glu-L-Lys-D-Ala-D-Ala) (R04573, EC 6.3.2.10). Catalysed by UDP-N-acetylmuramoyl-tripeptide--D-alanyl-D-alanine ligase: murF (AAGW17_05165).
UDPMurNAc(oyl-L-Ala-D-gamma-Glu-L-Lys-D-Ala-D-Ala) + di-trans,poly-cis-Undecaprenyl phosphate => MurAc(oyl-L-Ala-D-gamma-Glu-L-Lys-D-Ala-D-Ala)-diphospho-undecaprenol. UDPMurNAc(oyl-L-Ala-D-gamma-Glu-L-Lys-D-Ala-D-Ala) + di-trans,poly-cis-Undecaprenyl phosphate <=> UMP + MurAc(oyl-L-Ala-D-gamma-Glu-L-Lys-D-Ala-D-Ala)-diphospho-undecaprenol (R05629, EC 2.7.8.13). Catalysed by phospho-N-acetylmuramoyl-pentapeptide-transferase: mraY (AAGW17_05160).
MurAc(oyl-L-Ala-D-gamma-Glu-L-Lys-D-Ala-D-Ala)-diphospho-undecaprenol => Undecaprenyl-diphospho-N-acetylmuramoyl-(N-acetylglucosamine)-L-alanyl-gamma-D-glutamyl-L-lysyl-D-alanyl-D-alanine. MurAc(oyl-L-Ala-D-gamma-Glu-L-Lys-D-Ala-D-Ala)-diphospho-undecaprenol + UDP-N-acetyl-alpha-D-glucosamine <=> Undecaprenyl-diphospho-N-acetylmuramoyl-(N-acetylglucosamine)-L-alanyl-gamma-D-glutamyl-L-lysyl-D-alanyl-D-alanine + UDP (R05662, EC 2.4.1.227). Catalysed by UDP-N-acetylglucosamine--N-acetylmuramyl-(pentapeptide) pyrophosphoryl-undecaprenol N-acetylglucosamine transferase: murG (AAGW17_03830).
UDP-N-acetylmuramoyl-L-alanyl-gamma-D-glutamyl-meso-2,6-diaminopimelate + D-Alanyl-D-alanine => UDP-N-acetylmuramoyl-L-alanyl-D-glutamyl-6-carboxy-L-lysyl-D-alanyl-D-alanine. ATP + UDP-N-acetylmuramoyl-L-alanyl-gamma-D-glutamyl-meso-2,6-diaminopimelate + D-Alanyl-D-alanine <=> ADP + Orthophosphate + UDP-N-acetylmuramoyl-L-alanyl-D-glutamyl-6-carboxy-L-lysyl-D-alanyl-D-alanine (R04617, EC 6.3.2.10). Catalysed by UDP-N-acetylmuramoyl-tripeptide--D-alanyl-D-alanine ligase: murF.
UDP-N-acetylmuramoyl-L-alanyl-D-glutamyl-6-carboxy-L-lysyl-D-alanyl-D-alanine + di-trans,poly-cis-Undecaprenyl phosphate => Undecaprenyl-diphospho-N-acetylmuramoyl-L-alanyl-D-glutamyl-meso-2,6-diaminopimeloyl-D-alanyl-D-alanine. UDP-N-acetylmuramoyl-L-alanyl-D-glutamyl-6-carboxy-L-lysyl-D-alanyl-D-alanine + di-trans,poly-cis-Undecaprenyl phosphate <=> UMP + Undecaprenyl-diphospho-N-acetylmuramoyl-L-alanyl-D-glutamyl-meso-2,6-diaminopimeloyl-D-alanyl-D-alanine (R05630, EC 2.7.8.13). Catalysed by phospho-N-acetylmuramoyl-pentapeptide-transferase: mraY.
Undecaprenyl-diphospho-N-acetylmuramoyl-L-alanyl-D-glutamyl-meso-2,6-diaminopimeloyl-D-alanyl-D-alanine => Undecaprenyl-diphospho-N-acetylmuramoyl-(N-acetylglucosamine)-L-alanyl-D-glutamyl-meso-2,6-diaminopimeloyl-D-alanyl-D-alanine. Undecaprenyl-diphospho-N-acetylmuramoyl-L-alanyl-D-glutamyl-meso-2,6-diaminopimeloyl-D-alanyl-D-alanine + UDP-N-acetyl-alpha-D-glucosamine <=> Undecaprenyl-diphospho-N-acetylmuramoyl-(N-acetylglucosamine)-L-alanyl-D-glutamyl-meso-2,6-diaminopimeloyl-D-alanyl-D-alanine + UDP (R05032, EC 2.4.1.227). Catalysed by UDP-N-acetylglucosamine--N-acetylmuramyl-(pentapeptide) pyrophosphoryl-undecaprenol N-acetylglucosamine transferase: murG.
UDP-N-acetyl-3-(1-carboxyvinyl)-D-glucosamine => UDP-N-acetylmuramate. UDP-N-acetylmuramate + NADP+ <=> UDP-N-acetyl-3-(1-carboxyvinyl)-D-glucosamine + NADPH + H+ (R03192, EC 1.3.1.98). Catalysed by UDP-N-acetylmuramate dehydrogenase: murB.
trans,trans-Farnesyl diphosphate => di-trans,poly-cis-Undecaprenyl diphosphate. trans,trans-Farnesyl diphosphate + 8 Isopentenyl diphosphate <=> di-trans,poly-cis-Undecaprenyl diphosphate + 8 Diphosphate (R06447, EC 2.5.1.31). Catalysed by undecaprenyl diphosphate synthase: uppS (AAGW17_03905).

Other genes on the map:
ftsW (AAGW17_03825): peptidoglycan glycosyltransferase [K03588; EC 2.4.99.28]
mrdA (AAGW17_04935): penicillin-binding protein 2 [K05515; EC 3.4.16.4]
rodA (AAGW17_03090): peptidoglycan glycosyltransferase [K05837; EC 2.4.99.28]

Name of this pathway: Peptidoglycan biosynthesis - Rickettsia oklahomensis
KEGG pathway rof00550
Class: Metabolism > Glycan biosynthesis and metabolism

Peptidoglycan is a macromolecule made of long aminosugar strands cross-linked by short peptides. It forms the cell wall in bacteria surrounding the cytoplasmic membrane. The glycan strands are typically comprised of repeating N-acetylglucosamine (GlcNAc) and N-acetylmuramic acid (MurNAc) disaccharides. Each MurNAc is linked to a peptide of three to five amino acid residues. Disaccharide subunits are first assembled on the cytoplasmic side of the bacterial membrane on a polyisoprenoid anchor (lipid I and II). Polymerization of disaccharide subunits by transglycosylases and cross-linking of glycan strands by transpeptidases occur on the other side of the membrane. Bacterial cell wall biosynthesis inhibitors form a major class of antibiotics.
